7,8-dihydroneopterin triphosphate biosynthesis in Aestuariibaculum marinum

Class: Cofactor biosynthesis. Proteins placed by automatic annotation (unreviewed entries).

Sub-pathway: 7,8-dihydroneopterin triphosphate from GTP
Step 1 of 1: GTP cyclohydrolase I (EC 3.5.4.16). Genes: folE (ICJ85_03555, A0A8J6PTK7), folE (ICJ85_10200, A0A8J6PUC7)
  GTP + H2O = 7,8-dihydroneopterin 3'-triphosphate + formate + H(+) [RHEA:17473]
